AMP biosynthesis via salvage pathway in Alienimonas californiensis

Class: Purine metabolism. Proteins placed by automatic annotation (unreviewed entries).

Sub-pathway: AMP from ADP
Step 1 of 1: adenylate kinase (EC 2.7.4.3). Genes: adk (CA12_14660, A0A517P7M4)
  AMP + ATP = 2 ADP [RHEA:12973]

Sub-pathway: AMP from adenine
Step 1 of 1: adenine phosphoribosyltransferase (EC 2.4.2.7). Genes: apt (CA12_19750, A0A517P928)
  AMP + diphosphate = 5-phospho-alpha-D-ribose 1-diphosphate + adenine [RHEA:16609]
